Organism: Homo sapiens

Predicted complexes listed under this subunit:
1. [this subunit], LRRC46, SIX4 [hu.MAP, hu.MAP2]

Subunit: PACS2